AMP biosynthesis via de novo pathway in Acinetobacter calcoaceticus

Class: Purine metabolism. Proteins placed by automatic annotation (unreviewed entries).

Sub-pathway: AMP from IMP
Step 1 of 2: adenylosuccinate synthase (EC 6.3.4.4). Genes: purA (EC844_10936, A0A4R1XSD1)
  IMP + L-aspartate + GTP = N(6)-(1,2-dicarboxyethyl)-AMP + GDP + phosphate + 2 H(+) [RHEA:15753]
Step 2 of 2: adenylosuccinate lyase (EC 4.3.2.2). Genes: EC844_10725 (A0A4R1XX20)
  (2S)-2-[5-amino-1-(5-phospho-beta-D-ribosyl)imidazole-4-carboxamido]succinate = 5-amino-1-(5-phospho-beta-D-ribosyl)imidazole-4-carboxamide + fumarate [RHEA:23920]
  N(6)-(1,2-dicarboxyethyl)-AMP = fumarate + AMP [RHEA:16853]
